# Solute transport > primary active transport > V-type ATPase complex > peripheral V1 subcomplex > subunit E

Organism: Brassica oleracea
Source: MapMan bin assignment (PLAZA 5.0)

Genes assigned to this bin (4):
BolC2t10223H, BolC3t15849H, BolC9t56394H, BolC5t31692H

Identifier: 24.1.1.2.5
Parent bin: Solute transport > primary active transport > V-type ATPase complex > peripheral V1 subcomplex
